Organism: [Clostridium] aminophilum. Proteins placed by automatic annotation (unreviewed entries).

Sub-pathway: N(2)-acetyl-L-ornithine from L-glutamate
Step 2 of 4: acetylglutamate kinase (EC 2.7.2.8). Genes: argB (SAMN04487771_101512, A0A1I0DWY5)
  N-acetyl-L-glutamate + ATP = N-acetyl-L-glutamyl 5-phosphate + ADP [RHEA:14629]
Step 3 of 4: N-acetyl-gamma-glutamyl-phosphate reductase (EC 1.2.1.38). Genes: argC (SAMN04487771_101511, A0A1I0DXP8)
  N-acetyl-L-glutamate 5-semialdehyde + phosphate + NADP(+) = N-acetyl-L-glutamyl 5-phosphate + NADPH + H(+) [RHEA:21588]
Step 4 of 4: acetylornithine transaminase (EC 2.6.1.11). Genes: argD (SAMN04487771_101513, A0A1I0DX09)
  N(2)-acetyl-L-ornithine + 2-oxoglutarate = N-acetyl-L-glutamate 5-semialdehyde + L-glutamate [RHEA:18049]

Sub-pathway: carbamoyl phosphate from bicarbonate
Step 1 of 1: carbamoyl-phosphate synthase (glutamine-hydrolyzing) (EC 6.3.5.5). Genes: carA (SAMN04487771_10125, A0A1I0DFJ9)
  hydrogencarbonate + L-glutamine + 2 ATP + H2O = carbamoyl phosphate + L-glutamate + 2 ADP + phosphate + 2 H(+) [RHEA:18633]
  L-glutamine + H2O = L-glutamate + NH4(+) [RHEA:15889]
Step 1 of 1: carbamoyl-phosphate synthase (glutamine-hydrolyzing) (EC 6.3.5.5); carbamoyl-phosphate synthase (ammonia) (EC 6.3.4.16). Genes: carB (SAMN04487771_10126, A0A1I0DF10)
  hydrogencarbonate + L-glutamine + 2 ATP + H2O = carbamoyl phosphate + L-glutamate + 2 ADP + phosphate + 2 H(+) [RHEA:18633]
  hydrogencarbonate + NH4(+) + 2 ATP = carbamoyl phosphate + 2 ADP + phosphate + 2 H(+) [RHEA:18029]

Sub-pathway: L-arginine from L-ornithine and carbamoyl phosphate
Step 2 of 3: argininosuccinate synthase (EC 6.3.4.5). Genes: argG (SAMN04487771_10158, A0A1I0DX65)
  L-citrulline + L-aspartate + ATP = 2-(N(omega)-L-arginino)succinate + AMP + diphosphate + H(+) [RHEA:10932]
Step 3 of 3: argininosuccinate lyase (EC 4.3.2.1). Genes: argH (SAMN04487771_101510, A0A1I0DX96)
  2-(N(omega)-L-arginino)succinate = fumarate + L-arginine [RHEA:24020]

Not placed at a step:
Other members. Genes: argR (SAMN04487771_102329, A0A1I0F5L7)

Pathway: L-arginine biosynthesis (amino-acid biosynthesis) in [Clostridium] aminophilum.
